# RNA polymerase - Candidatus Methylopumilus planktonicus
KEGG pathway mbat03020
Organism: Candidatus Methylopumilus planktonicus (Prokaryotes > Bacteria > Betaproteobacteria > Methylopumilus)
Genes are placed on KEGG's reference pathway by orthology. The organism may not use every step.
Class: Genetic Information Processing > Transcription

[Genes]
* rpoB (BN1208_0204): DNA-directed RNA polymerase beta chain (Transcriptase beta chain) (RNA polymerase beta subunit) [K03043; EC 2.7.7.6]
* rpoC (BN1208_0205): DNA-directed RNA polymerase beta' chain (Transcriptase beta' chain) (RNA polymerase beta' subunit) [K03046; EC 2.7.7.6]
* rpoA (BN1208_0237): RNA polymerase, alpha subunit [K03040; EC 2.7.7.6]
* rpoZ (BN1208_0043): DNA-directed RNA polymerase subunit omega [K03060; EC 2.7.7.6]
